Cell cycle organisation > cell cycle control > cyclin-dependent regulation > cyclin-dependent protein kinase complex > catalytic component CDKA
Chenopodium quinoa, MapMan bin assignment (PLAZA 5.0)

Identifier: 13.1.1.2.1
Parent bin: Cell cycle organisation > cell cycle control > cyclin-dependent regulation > cyclin-dependent protein kinase complex

Genes assigned to this bin (2):
- AUR62019085
- LOC110724634 (cell division control protein 2 homolog)
